One subsystem of EMBL GEMs Terriglobus roseus GAS232, a genome-scale metabolic model of Terriglobus roseus GAS232: 4 reactions and 3 genes.
The model file names no subsystems; reactions are grouped by the subsystem or pathway that their identifiers have in BiGG, VMH, KEGG or MetaCyc, so a group may be only a fragment of its pathway.

1. Dihydrodipicolinate reductase (NADH) reversible, EC 1.3.1.26
   2,3-Dihydrodipicolinate + H+ + NADH <-> NAD+ + 2,3,4,5-Tetrahydrodipicolinate  (cytosol)
   Genes: WP_083343628.1

2. L-2,3,4,5-tetrahydrodipicolinate N2-acetyltransferase, EC 2.3.1.89
   Acetyl-CoA + H2O + 2,3,4,5-Tetrahydrodipicolinate -> CoA + N-Acetyl-L-2-amino-6-oxopimelate  (cytosol)
   Genes: WP_083344806.1

3. E N-acetyl-L,L-diaminopimelate aminotransferase, EC 2.6.1.-
   L-Glutamate + N-Acetyl-L-2-amino-6-oxopimelate <-> 2-Oxoglutarate + N6-Acetyl-LL-2,6-diaminoheptanedioate  (cytosol)
   Genes: WP_083346943.1

4. N-acetyl-L,L-diaminopimelate deacetylase, EC 3.5.1.47
   H2O + N6-Acetyl-LL-2,6-diaminoheptanedioate <-> LL-2,6-Diaminoheptanedioate + Acetate  (cytosol)

Subsystem: Lysine biosynthesis